Tricarboxylic acid cycle in Eggerthella lenta DSM 2243

Class: Carbohydrate metabolism. Proteins placed by automatic annotation (unreviewed entries).

Sub-pathway: isocitrate from oxaloacetate
Step 1 of 2: citrate synthase (unknown stereospecificity) (EC 2.3.3.16); citrate (Si)-synthase (EC 2.3.3.1). Genes: Elen_0085 (C8WJ77)
  oxaloacetate + acetyl-CoA + H2O = citrate + CoA + H(+) [RHEA:16845]
